A KEGG organism pathway
Organism: Gluconobacter japonicus (Prokaryotes > Bacteria > Alphaproteobacteria > Gluconobacter)
Derived from the reference map by orthology, which does not show that the pathway is active here.
Only part of this genome's gene assignments is listed here.

[Reactions]
* Ammonia => L-Glutamine. ATP + L-Glutamate + Ammonia <=> ADP + Orthophosphate + L-Glutamine (R00253, EC 6.3.1.2). Catalysed by glutamine synthetase: glnA (ACQW08_12285).
* L-Glutamate <=> Ammonia. L-Glutamate + NADP+ + H2O <=> 2-Oxoglutarate + Ammonia + NADPH + H+ (R00248, EC 1.4.1.13). Catalysed by glutamate synthase (NADPH) large chain: gltB (ACQW08_09030).
* L-Glutamine => L-Glutamate. 2 L-Glutamate + NADP+ <=> L-Glutamine + 2-Oxoglutarate + NADPH + H+ (R00114, EC 1.4.1.13). Catalysed by glutamate synthase (NADPH) large chain: gltB.

Name of this pathway: Nitrogen metabolism - Gluconobacter japonicus
KEGG pathway gjo00910
Class: Metabolism > Energy metabolism
